1-deoxy-D-xylulose 5-phosphate biosynthesis in Dyella dinghuensis

Class: Metabolic intermediate biosynthesis. Proteins placed by automatic annotation (unreviewed entries).

Sub-pathway: 1-deoxy-D-xylulose 5-phosphate from D-glyceraldehyde 3-phosphate and pyruvate
Step 1 of 1: 1-deoxy-D-xylulose-5-phosphate synthase (EC 2.2.1.7). Genes: dxs (EKH79_15770, A0A3S0QVX8)
  D-glyceraldehyde 3-phosphate + pyruvate + H(+) = 1-deoxy-D-xylulose 5-phosphate + CO2 [RHEA:12605]
